MapMan bin: Redox homeostasis > tocopherol biosynthesis > 4-hydroxyphenylpyruvate dioxygenase (HPPD)
Species: Saccharum spontaneum
Database: MapMan bin assignment (PLAZA 5.0)
Identifier: 10.6.2
Parent bin: Redox homeostasis > tocopherol biosynthesis

Genes assigned to this bin (7):
- Sspon.02G0040350-1B
- Sspon.04G0028680-1P
- Sspon.04G0028690-1B
- Sspon.04G0028680-1B
- Sspon.02G0040350-2C
- Sspon.04G0028680-3D
- Sspon.04G0028680-2C
